Tetrahydrofolate biosynthesis in Micromonospora arida

Class: Cofactor biosynthesis. Proteins placed by automatic annotation (unreviewed entries).

Sub-pathway: 2-amino-4-hydroxy-6-hydroxymethyl-7,8-dihydropteridine diphosphate from 7,8-dihydroneopterin triphosphate
Step 3 of 4: dihydroneopterin aldolase (EC 4.1.2.25). Genes: folB (DLJ58_09685, A0A3N9XDV3)
  7,8-dihydroneopterin = 6-hydroxymethyl-7,8-dihydropterin + glycolaldehyde [RHEA:10540]
Step 4 of 4: 2-amino-4-hydroxy-6-hydroxymethyldihydropteridine diphosphokinase (EC 2.7.6.3). Genes: folK (DLJ58_09680, A0A3N9XDQ3)
  6-hydroxymethyl-7,8-dihydropterin + ATP = (7,8-dihydropterin-6-yl)methyl diphosphate + AMP + H(+) [RHEA:11412]

Sub-pathway: 7,8-dihydrofolate from 2-amino-4-hydroxy-6-hydroxymethyl-7,8-dihydropteridine diphosphate and 4-aminobenzoate
Step 1 of 2: dihydropteroate synthase (EC 2.5.1.15). Genes: folP (DLJ58_09690, A0A3N9XDS8)
  (7,8-dihydropterin-6-yl)methyl diphosphate + 4-aminobenzoate = 7,8-dihydropteroate + diphosphate [RHEA:19949]

Not placed at a step:
Other members. Genes: folP (DLJ58_06170, A0A3N9XXG0)
